# Solute transport > carrier-mediated transport > DMT superfamily > solute transporter (NIPA)

Organism: Zea mays
Source: MapMan bin assignment (PLAZA 5.0)

Genes assigned to this bin (14):
- LOC100191374 (uncharacterized LOC100191374)
- LOC100217146 (uncharacterized LOC100217146)
- LOC100274084 (putative magnesium transporter NIPA4)
- LOC100274489 (uncharacterized LOC100274489)
- LOC100282528 (putative magnesium transporter NIPA6)
- LOC100283647 (putative magnesium transporter NIPA2)
- LOC100303813 (putative magnesium transporter NIPA8)
- LOC100381821 (putative magnesium transporter NIPA4)
- LOC100381948 (putative magnesium transporter NIPA8)
- LOC100382015 (putative magnesium transporter NIPA4)
- LOC100501448 (uncharacterized LOC100501448)
- LOC103626455 (probable magnesium transporter NIPA6)
- Zm00001eb060310
- Zm00001eb146300

Identifier: 24.2.1.4
Parent bin: Solute transport > carrier-mediated transport > DMT superfamily
